Organism: Theobroma cacao
Source: CocoaCyc enzyme list, placed on PMN pathways by enzyme name (computationally predicted pathway/genome database)

Reactions in order:
1. a 1-phosphatidyl-1D-myo-inositol 4,5-bisphosphate + H2O => a 1,2-diacyl-sn-glycerol + D-myo-inositol (1,4,5)-trisphosphate + H+ (EC 3.1.4.11)
   enzyme: 1-phosphatidylinositol-4,5-bisphosphate phosphodiesterase, encoded by Thecc.10G016400, Thecc.10G016100, Thecc.10G016200, Thecc.09G300900, Thecc.09G300800, Thecc.09G301100
2. a phosphatidylcholine + H2O => phosphocholine + a 1,2-diacyl-sn-glycerol + H+ (EC 3.1.4.3)
   enzyme: phosphatidylcholine phosphohydrolase, encoded by Thecc.05G230700, Thecc.05G230600, Thecc.03G130600, Thecc.09G302700, Thecc.09G248300
3. a phosphatidylcholine + H2O => a 1-lysophosphatidylcholine + a fatty acid + H+ (EC 3.1.1.32)
   enzyme: phospholipase A1, encoded by Thecc.01G152500, Thecc.06G143500, Thecc.07G037100, Thecc.06G217400, Thecc.06G173900, Thecc.06G141700, Thecc.02G019900, Thecc.05G187600, Thecc.02G256700, Thecc.01G267100, Thecc.09G070600, Thecc.02G021300, Thecc.05G279100, Thecc.01G395200, Thecc.01G395000, Thecc.01G152400, Thecc.06G143400, Thecc.06G173800, Thecc.03G221200, Thecc.05G278800, Thecc.09G166300, Thecc.04G244900, Thecc.06G173700, Thecc.05G279400, Thecc.06G173600, Thecc.03G244200, Thecc.06G173500, Thecc.08G201600, Thecc.08G177600, Thecc.06G173400, Thecc.04G181500, Thecc.04G279100, Thecc.09G236500
4. a phosphatidylcholine + H2O => a 2-lysophosphatidylcholine + a fatty acid + H+ (EC 3.1.1.4)
   enzyme: phosphatidylcholine sn-2 acylhydrolase, encoded by Thecc.09G190200, Thecc.08G012100, Thecc.07G037100, Thecc.10G072800, Thecc.01G053900, Thecc.08G011800, Thecc.01G278700, Thecc.02G019900, Thecc.08G011900, Thecc.09G070600, Thecc.01G053600, Thecc.09G248000, Thecc.02G021300, Thecc.05G279100, Thecc.08G012000, Thecc.05G275900, Thecc.03G221200, Thecc.05G278800, Thecc.05G279400, Thecc.08G201600, Thecc.08G012200, Thecc.08G085800, Thecc.09G093600
5. a phosphatidylcholine + H2O => a phosphatidate + choline + H+ (EC 3.1.4.4)
   enzyme: phosphatidylcholine cholineesterase, encoded by Thecc.09G025700, Thecc.06G109800, Thecc.02G038600, Thecc.10G066500, Thecc.08G052300, Thecc.09G015800, Thecc.09G127300, Thecc.01G011000, Thecc.06G021600, Thecc.03G268800, Thecc.01G370500, Thecc.05G317000, Thecc.04G290500, Thecc.09G025800, Thecc.02G090200

Genes (73): Thecc.10G016400, Thecc.10G016100, Thecc.10G016200, Thecc.09G300900, Thecc.09G300800, Thecc.09G301100, Thecc.05G230700, Thecc.05G230600, Thecc.03G130600, Thecc.09G302700, Thecc.09G248300, Thecc.01G152500, Thecc.06G143500, Thecc.07G037100, Thecc.06G217400, Thecc.06G173900, Thecc.06G141700, Thecc.02G019900, Thecc.05G187600, Thecc.02G256700, Thecc.01G267100, Thecc.09G070600, Thecc.02G021300, Thecc.05G279100, Thecc.01G395200, Thecc.01G395000, Thecc.01G152400, Thecc.06G143400, Thecc.06G173800, Thecc.03G221200, Thecc.05G278800, Thecc.09G166300, Thecc.04G244900, Thecc.06G173700, Thecc.05G279400, Thecc.06G173600, Thecc.03G244200, Thecc.06G173500, Thecc.08G201600, Thecc.08G177600, Thecc.06G173400, Thecc.04G181500, Thecc.04G279100, Thecc.09G236500, Thecc.09G190200, Thecc.08G012100, Thecc.10G072800, Thecc.01G053900, Thecc.08G011800, Thecc.01G278700, Thecc.08G011900, Thecc.01G053600, Thecc.09G248000, Thecc.08G012000, Thecc.05G275900, Thecc.08G012200, Thecc.08G085800, Thecc.09G093600, Thecc.09G025700, Thecc.06G109800, Thecc.02G038600, Thecc.10G066500, Thecc.08G052300, Thecc.09G015800, Thecc.09G127300, Thecc.01G011000, Thecc.06G021600, Thecc.03G268800, Thecc.01G370500, Thecc.05G317000, Thecc.04G290500, Thecc.09G025800, Thecc.02G090200

Pathway name: phospholipases

Identifier: LIPASYN-PWY
Synonyms: phospholipase pathway
Pathway class: Fatty Acid and Lipid Degradation; Metabolic Clusters
Evidence in the reference record: computational

Summary (from the reference record of this pathway):
Phospholipases hydrolyze phospholipids, and are ubiquitous in all organisms. In plants, at least four types of phospholipases have been reported including phospholipase A1 (PLA1), phospholipase A2 (PLA2), phospholipase C (PLC), and phospholipase D (PLD). PLAs are directly implicated in the removal of unusual fatty acids from phospholipids for their integration into triacylglycerol. PLAs are also involved in plant signal transduction, such as responding to auxin stimulation of growth, pathogen and elicitor (reviewed in[PMID 15130548]). PLCs hydrolyze phosphotidylinositol 4,5-bisphosphate (PIP2) to inositol 1,4,5-triphosphate and diacylglycerol, and are thus important in secondary messenger pathways[PMID 11377433]. Broad physiological activities have been postulated for PLDs, including plant responses to abscisic acid, ethylene, wounding, pathogen elicitation, seed germination, water loss, and nodulation[PMID 11706190]. PLA1 and PLA2 specifically hydrolyze the sn-1 and sn-2 acyl ester bond of phospholipids, respectively. In addition to PLA, phospholipase B (PLB) sequentially removes both sn-1 and sn-2 acyl groups of phospholipids.
